Iron-sulfur cluster biosynthesis in Andreesenella acetica

Class: Cofactor biosynthesis. Proteins placed by automatic annotation (unreviewed entries).

Member: cysteine desulfurase (EC 2.8.1.7). Genes: nifS (CACET_c17850, A0A0D8IDN1)
  (sulfur carrier)-H + L-cysteine = (sulfur carrier)-SH + L-alanine [RHEA:43892]
